A KEGG organism pathway
Organism: Anaerostipes hadrus (Prokaryotes > Bacteria > Clostridia > Anaerostipes)
The steps and any description are KEGG's general ones. This genome's genes are matched to them by orthology.

Reaction sequence 1:
Step 1: GTP => Formamidopyrimidine nucleoside triphosphate. GTP + H2O <=> Formamidopyrimidine nucleoside triphosphate (R00428, EC 3.5.4.16). Catalysed by GTP cyclohydrolase IA: CL2_30950.
Step 2: Formamidopyrimidine nucleoside triphosphate => 2,5-Diaminopyrimidine nucleoside triphosphate. Formamidopyrimidine nucleoside triphosphate + H2O <=> 2,5-Diaminopyrimidine nucleoside triphosphate + Formate (R05046, EC 3.5.4.16). Catalysed by GTP cyclohydrolase IA: CL2_30950.
Step 3: 2,5-Diaminopyrimidine nucleoside triphosphate <=> 2,5-Diamino-6-(5'-triphosphoryl-3',4'-trihydroxy-2'-oxopentyl)-amino-4-oxopyrimidine (R05048, EC 3.5.4.16). Catalysed by GTP cyclohydrolase IA: CL2_30950.
Step 4: 2,5-Diamino-6-(5'-triphosphoryl-3',4'-trihydroxy-2'-oxopentyl)-amino-4-oxopyrimidine => 7,8-Dihydroneopterin 3'-triphosphate. 7,8-Dihydroneopterin 3'-triphosphate + H2O <=> 2,5-Diamino-6-(5'-triphosphoryl-3',4'-trihydroxy-2'-oxopentyl)-amino-4-oxopyrimidine (R04639, EC 3.5.4.16). Catalysed by GTP cyclohydrolase IA: CL2_30950.
Step 5: 7,8-Dihydroneopterin 3'-triphosphate => 6-Carboxy-5,6,7,8-tetrahydropterin. 7,8-Dihydroneopterin 3'-triphosphate + H2O <=> 6-Carboxy-5,6,7,8-tetrahydropterin + Acetaldehyde + Triphosphate (R09959, EC 4.1.2.50). Catalysed by 6-pyruvoyltetrahydropterin/6-carboxytetrahydropterin synthase: CL2_30930.
Step 6: 6-Carboxy-5,6,7,8-tetrahydropterin => 7-Carboxy-7-carbaguanine. 6-Carboxy-5,6,7,8-tetrahydropterin <=> 7-Carboxy-7-carbaguanine + Ammonia (R10002, EC 4.3.99.3). Catalysed by 7-carboxy-7-deazaguanine synthase: CL2_30940.
Step 7: 7-Carboxy-7-carbaguanine => 7-Cyano-7-carbaguanine. 2 ATP + Ammonia + 7-Carboxy-7-carbaguanine <=> 2 AMP + 2 Diphosphate + 7-Cyano-7-carbaguanine (R09978, EC 6.3.4.20). Catalysed by 7-cyano-7-deazaguanine synthase: CL2_30960.
Step 8: 7-Cyano-7-carbaguanine => 7-Aminomethyl-7-carbaguanine. 7-Aminomethyl-7-carbaguanine + 2 NADP+ <=> 7-Cyano-7-carbaguanine + 2 NADPH + 2 H+ (R07605, EC 1.7.1.13). Catalysed by 7-cyano-7-deazaguanine reductase: CL2_21510.

Reaction sequence 2 (genes listed for only part of it):
Step 1: GTP => Formamidopyrimidine nucleoside triphosphate. Reaction R00428 (CL2_30950), as in step 1 of reaction sequence 1.
Step 2: Formamidopyrimidine nucleoside triphosphate => 2,5-Diaminopyrimidine nucleoside triphosphate. Reaction R05046 (CL2_30950), as in step 2 of reaction sequence 1.
Step 3: 2,5-Diaminopyrimidine nucleoside triphosphate => 2,5-Diamino-6-(5'-triphosphoryl-3',4'-trihydroxy-2'-oxopentyl)-amino-4-oxopyrimidine. Reaction R05048 (CL2_30950), as in step 3 of reaction sequence 1.
Step 4: 2,5-Diamino-6-(5'-triphosphoryl-3',4'-trihydroxy-2'-oxopentyl)-amino-4-oxopyrimidine => 7,8-Dihydroneopterin 3'-triphosphate. Reaction R04639 (CL2_30950), as in step 4 of reaction sequence 1.
Step 5: 7,8-Dihydroneopterin 3'-triphosphate => Dihydroneopterin phosphate. Reaction R04638. No gene is listed for this step.
Step 6: Dihydroneopterin phosphate => 7,8-Dihydroneopterin. Reaction R04621. No gene is listed for this step.
Step 7: 7,8-Dihydroneopterin => 6-(Hydroxymethyl)-7,8-dihydropterin. 7,8-Dihydroneopterin <=> Glycolaldehyde + 6-(Hydroxymethyl)-7,8-dihydropterin (R03504, EC 4.1.2.25). Catalysed by dihydroneopterin aldolase / 2-amino-4-hydroxy-6-hydroxymethyldihydropteridine diphosphokinase: CL2_10190.
Step 8: 6-(Hydroxymethyl)-7,8-dihydropterin => 6-Hydroxymethyl-7,8-dihydropterin diphosphate. ATP + 6-(Hydroxymethyl)-7,8-dihydropterin <=> AMP + 6-Hydroxymethyl-7,8-dihydropterin diphosphate (R03503, EC 2.7.6.3). Catalysed by dihydroneopterin aldolase / 2-amino-4-hydroxy-6-hydroxymethyldihydropteridine diphosphokinase: CL2_10190.
Step 9: From the product of step 7: 6-(Hydroxymethyl)-7,8-dihydropterin => Dihydropteroate. 6-(Hydroxymethyl)-7,8-dihydropterin + 4-Aminobenzoate <=> Dihydropteroate + H2O (R03066, EC 2.5.1.15). Catalysed by dihydropteroate synthase: CL2_10180.
Step 10: From the product of step 8: 6-Hydroxymethyl-7,8-dihydropterin diphosphate => Dihydropteroate. 6-Hydroxymethyl-7,8-dihydropterin diphosphate + 4-Aminobenzoate <=> Diphosphate + Dihydropteroate (R03067, EC 2.5.1.15). Catalysed by dihydropteroate synthase: CL2_10180.
Step 11: Dihydropteroate => Dihydrofolate. ATP + Dihydropteroate + L-Glutamate <=> ADP + Orthophosphate + Dihydrofolate (R02237, EC 6.3.2.12, 6.3.2.17). Catalysed by dihydrofolate synthase / folylpolyglutamate synthase: CL2_10160, CL2_27030.
Step 12: Dihydrofolate <=> Tetrahydrofolate. Tetrahydrofolate + NAD+ <=> Dihydrofolate + NADH + H+ (R00936, EC 1.5.1.3). Catalysed by dihydrofolate reductase: CL2_25800. Alternatively: Tetrahydrofolate + NADP+ <=> Dihydrofolate + NADPH + H+ (R00939, EC 1.5.1.3). Catalysed by dihydrofolate reductase: CL2_25800.

Further reactions:
GTP => 2,5-Diamino-6-(5-phospho-D-ribosylamino)pyrimidin-4(3H)-one. GTP + 4 H2O <=> Formate + 2,5-Diamino-6-(5-phospho-D-ribosylamino)pyrimidin-4(3H)-one + 2 Orthophosphate (R00425, EC 3.5.4.25). Catalysed by GTP cyclohydrolase II: CL2_25270.
7,8-Dihydroneopterin 3'-triphosphate => 6-Pyruvoyltetrahydropterin. 7,8-Dihydroneopterin 3'-triphosphate <=> 6-Pyruvoyltetrahydropterin + Triphosphate (R04286, EC 4.2.3.12). Catalysed by 6-pyruvoyltetrahydropterin/6-carboxytetrahydropterin synthase: CL2_30930.
GTP => (8S)-3',8-Cyclo-7,8-dihydroguanosine 5'-triphosphate. GTP + S-Adenosyl-L-methionine + Reduced acceptor <=> (8S)-3',8-Cyclo-7,8-dihydroguanosine 5'-triphosphate + 5'-Deoxyadenosine + L-Methionine + Acceptor (R09394, EC 4.1.99.22). Catalysed by GTP 3',8-cyclase: CL2_13400.
(8S)-3',8-Cyclo-7,8-dihydroguanosine 5'-triphosphate => Precursor Z. (8S)-3',8-Cyclo-7,8-dihydroguanosine 5'-triphosphate + H2O <=> Precursor Z + Diphosphate (R11372, EC 4.6.1.17). Catalysed by cyclic pyranopterin monophosphate synthase: CL2_13410.
Dihydrofolate <=> Folate. Dihydrofolate + NAD+ <=> Folate + NADH + H+ (R02235, EC 1.5.1.3). Catalysed by dihydrofolate reductase: CL2_25800.
Folate => Tetrahydrofolate. Tetrahydrofolate + 2 NAD+ <=> Folate + 2 NADH + 2 H+ (R00937, EC 1.5.1.3). Catalysed by dihydrofolate reductase: CL2_25800.
Tetrahydrofolate <=> THF-L-glutamate. ATP + Tetrahydrofolate + L-Glutamate <=> ADP + Orthophosphate + THF-L-glutamate (R00942, EC 6.3.2.17). Catalysed by dihydrofolate synthase / folylpolyglutamate synthase: CL2_10160, CL2_27030.
Folate => Tetrahydrofolate. Tetrahydrofolate + 2 NADP+ <=> Folate + 2 NADPH + 2 H+ (R00940, EC 1.5.1.3). Catalysed by dihydrofolate reductase: CL2_25800.
Dihydrofolate <=> Folate. Dihydrofolate + NADP+ <=> Folate + NADPH + H+ (R02236, EC 1.5.1.3). Catalysed by dihydrofolate reductase: CL2_25800.
7,8-Dihydrobiopterin => Tetrahydrobiopterin. Tetrahydrobiopterin + NADP+ <=> 7,8-Dihydrobiopterin + NADPH + H+ (R11765, EC 1.5.1.3). Catalysed by dihydrofolate reductase: CL2_25800.
Molybdoenzyme molybdenum cofactor => Cytidylyl molybdenum cofactor. Molybdoenzyme molybdenum cofactor + CTP <=> Cytidylyl molybdenum cofactor + Diphosphate (R11582, EC 2.7.7.76). Catalysed by molybdenum cofactor cytidylyltransferase: CL2_20290.
Chorismate => 4-Amino-4-deoxychorismate. Chorismate + L-Glutamine <=> 4-Amino-4-deoxychorismate + L-Glutamate (R01716, EC 2.6.1.85). Catalysed by para-aminobenzoate synthetase component II: CL2_11110; para-aminobenzoate synthetase component I: CL2_11100.
4-Amino-4-deoxychorismate => 4-Aminobenzoate. 4-Amino-4-deoxychorismate <=> 4-Aminobenzoate + Pyruvate (R05553, EC 4.1.3.38). Catalysed by 4-amino-4-deoxychorismate lyase: CL2_11090.
THF-polyglutamate <=> THF-polyglutamate. ATP + THF-polyglutamate(n) + L-Glutamate <=> ADP + Orthophosphate + THF-polyglutamate(n+1) (R04241, EC 6.3.2.17). Catalysed by dihydrofolate synthase / folylpolyglutamate synthase: CL2_10160, CL2_27030.

Compounds on the reference map, across all species:
GTP; Tetrahydrofolate; 5-Phospho-alpha-D-ribose 1-diphosphate; 4-Hydroxybenzoate; Chorismate; Glycolaldehyde; Dihydrobiopterin; Tetrahydrobiopterin; Dihydrofolate; Folate; 4-Aminobenzoate; Sepiapterin; Dihydropteroate; 5,6,7,8-Tetrahydromethanopterin; 6-(Hydroxymethyl)-7,8-dihydropterin; 2,5-Diamino-6-(5-phospho-D-ribosylamino)pyrimidin-4(3H)-one; Pyrimidodiazepine; 7,8-Dihydrobiopterin; THF-polyglutamate; 6-Pyruvoyltetrahydropterin; 6-Lactoyl-5,6,7,8-tetrahydropterin; 6-Hydroxymethyl-7,8-dihydropterin diphosphate; 7,8-Dihydroneopterin; 7,8-Dihydroneopterin 3'-triphosphate; Formamidopyrimidine nucleoside triphosphate; 2,5-Diaminopyrimidine nucleoside triphosphate; Molybdopterin; Dihydroneopterin phosphate; Neopterin; 7,8-Dihydromethanopterin; 2,5-Diamino-6-(5'-triphosphoryl-3',4'-trihydroxy-2'-oxopentyl)-amino-4-oxopyrimidine; Biopterin; THF-L-glutamate; 4-Amino-4-deoxychorismate; 4a-Hydroxytetrahydrobiopterin; 7-Cyano-7-carbaguanine; 7-Aminomethyl-7-carbaguanine; Molybdoenzyme molybdenum cofactor; Precursor Z; Tetrahydrosarcinapterin; Adenylated molybdopterin; Guanylyl molybdenum cofactor; 6-Carboxy-5,6,7,8-tetrahydropterin; 7-Carboxy-7-carbaguanine; L-threo-Tetrahydrobiopterin; 4-(beta-D-Ribofuranosyl)aniline 5'-phosphate; N-[(7,8-Dihydropterin-6-yl)methyl]-4-(beta-D-ribofuranosyl)aniline 5'-phosphate; 7,8-Dihydroneopterin 2'-phosphate; 7,8-Dihydroneopterin 2',3'-cyclic phosphate; 5,6,7,8-Tetrahydromonapterin; 7,8-Dihydromonapterin; 7,8-Dihydroxanthopterin; 7,8-Dihydromonapterin 3'-triphosphate; 4-(beta-D-Ribofuranosyl)phenol 5'-phosphate; (8S)-3',8-Cyclo-7,8-dihydroguanosine 5'-triphosphate; Cytidylyl molybdenum cofactor; Thio-molybdenum cofactor; 6-(1'-Hydroxy-2'-oxopropyl)-tetrahydropterin

The pathway described above: Folate biosynthesis - Anaerostipes hadrus
KEGG pathway bprl00790
Class: Metabolism > Metabolism of cofactors and vitamins

Modules complete in this genome:
PreQ1 biosynthesis, GTP => 7-Aminomethyl-7-deazaguanine (M00988)

Related pathways:
Purine metabolism; Benzoate degradation; Phenylalanine, tyrosine and tryptophan biosynthesis; One carbon pool by folate; Methane metabolism
